Organism: Yoonia ponticola. Proteins placed by automatic annotation (unreviewed entries).

Sub-pathway: betaine aldehyde from choline (cytochrome c reductase route)
Step 1 of 1: choline dehydrogenase (EC 1.1.99.1). Genes: FHS72_000463 (A0A7W9BI00)
  choline + A = betaine aldehyde + AH2 [RHEA:17433]

Not placed at a step:
Other members. Genes: betI (FHS72_000460, A0A7W9BIC6)

Pathway: betaine biosynthesis via choline pathway (amine and polyamine biosynthesis) in Yoonia ponticola.
